KBase model GCF_000009965.1: Pentose phosphate pathway
Organism: Thermococcus kodakarensis KOD1
11 reactions and 9 genes.
The model file names no subsystems; reactions are grouped by the subsystem or pathway that their identifiers have in BiGG, VMH, KEGG or MetaCyc, so a group may be only a fragment of its pathway.

1. ATP:D-ribose 5-phosphotransferase, EC 2.7.1.15
   ATP + D-Ribose <-> ADP + H+ + ribose-5-phosphate  (cytosol)
   Genes: TK_RS10170 and TK_RS11510

2. D-ribose-5-phosphate aldose-ketose-isomerase, EC 5.3.1.6
   ribose-5-phosphate <-> D-Ribulose5-phosphate  (cytosol)
   Genes: rpiA

3. D-arabino-hex-3-ulose-6-phosphate formaldehyde-lyase (D-ribulose-5-phosphate-forming), EC 4.1.2.43
   Formaldehyde + D-Ribulose5-phosphate <-> D-arabino-6-Phospho-hex-3-ulose  (cytosol)
   Genes: hxlAB

4. ATP:D-ribose-5-phosphate diphosphotransferase, EC 2.7.6.1
   ATP + ribose-5-phosphate <-> AMP + H+ + PRPP  (cytosol)
   Genes: TK_RS11230

5. Sedoheptulose-7-phosphate:D-glyceraldehyde-3-phosphate glycolaldehyde transferase, EC 2.2.1.1
   Glyceraldehyde3-phosphate + Sedoheptulose7-phosphate <-> ribose-5-phosphate + D-Xylulose5-phosphate  (cytosol)
   Genes: TK_RS01320 or TK_RS01325

6. D-Ribose 1,5-phosphomutase, EC 5.4.2.2, 5.4.2.7
   Ribose 1-phosphate <-> ribose-5-phosphate  (cytosol)
   Genes: glmM

7. D-Ribulose-5-phosphate 3-epimerase, EC 5.1.3.1
   D-Xylulose5-phosphate -> D-Ribulose5-phosphate  (cytosol)

8. 2-Deoxy-D-ribose 1-phosphate 1,5-phosphomutase, EC 5.4.2.7
   deoxyribose-1-phosphate <-> deoxyribose-5-phosphate  (cytosol)
   Genes: glmM

9. 2-deoxy-D-ribose-5-phosphate acetaldehyde-lyase (D-glyceraldehyde-3-phosphate-forming), EC 4.1.2.4
   deoxyribose-5-phosphate <-> Acetaldehyde + Glyceraldehyde3-phosphate  (cytosol)
   Genes: deoC

10. Deoxyribokinase, EC 2.7.1.15
   ADP + H+ + deoxyribose-5-phosphate <-> ATP + Thyminose  (cytosol)
   Genes: TK_RS10170 and TK_RS11510

11. sedoheptulose-7-phosphate:D-glyceraldehyde-3-phosphate glyceronetransferase, EC 2.2.1.2
   D-fructose-6-phosphate + D-Erythrose4-phosphate -> Glyceraldehyde3-phosphate + Sedoheptulose7-phosphate  (cytosol)

Genes: rpiA, TK_RS10170, TK_RS11510, hxlAB, glmM, deoC, TK_RS11230, TK_RS01320, TK_RS01325